Organism: Actinacidiphila rubida. Proteins placed by automatic annotation (unreviewed entries).

Member: trehalose-phosphatase (EC 3.1.3.12). Genes: SAMN05216267_100182 (A0A1H8DF91)
  alpha,alpha-trehalose 6-phosphate + H2O = alpha,alpha-trehalose + phosphate [RHEA:23420]
Other members. Genes: SAMN05216267_100428 (A0A1H8FRD1)

Pathway: trehalose biosynthesis (glycan biosynthesis) in Actinacidiphila rubida.
